Lipoprotein biosynthesis (N-acyl transfer) in Xenorhabdus szentirmaii DSM 16338

Class: Protein modification. Proteins placed by automatic annotation (unreviewed entries).

Member: apolipoprotein N-acyltransferase (EC 2.3.1.269). Genes: lnt (XSR1_300045, W1J1X6)
  N-terminal S-1,2-diacyl-sn-glyceryl-L-cysteinyl-[lipoprotein] + a glycerophospholipid = N-acyl-S-1,2-diacyl-sn-glyceryl-L-cysteinyl-[lipoprotein] + a 2-acyl-sn-glycero-3-phospholipid + H(+) [RHEA:48228]
